Heme biosynthesis in Breoghania L-A4

Genome GCF_003432385.1 (Alphaproteobacteria); 9 of 14 orthologous groups present.

- GlnS, Glutamyl-tRNA synthetase (COG0008; EC 6.1.1.17): D1F64_RS00795 (WP_117414325.1, 292 aa), D1F64_RS09920 (WP_117412310.1, 455 aa), D1F64_RS10575 (WP_117412415.1, 473 aa)
- HemB, Delta-aminolevulinic acid dehydratase (porphobilinogen synthase) (COG0113; EC 4.2.1.24): D1F64_RS09515 (WP_211200339.1, 330 aa)
- HemC, Porphobilinogen deaminase (COG0181; EC 2.5.1.61): D1F64_RS22425 (WP_117414797.1, 307 aa)
- HemD, Uroporphyrinogen-III synthase (COG1587; EC 4.2.1.75): D1F64_RS22420 (WP_117414228.1, 249 aa)
- HemE, Uroporphyrinogen-III decarboxylase (COG0407; EC 4.1.1.37): D1F64_RS00500 (WP_117410811.1, 345 aa)
- HemF, Coproporphyrinogen III oxidase, oxygen-dependent (COG0408; EC 1.3.3.3): D1F64_RS17430 (WP_117413450.1, 303 aa)
- HemN, Coproporphyrinogen III oxidase, SAM-dependent (COG0635; EC 1.3.98.3): D1F64_RS00615 (WP_117410830.1, 385 aa), D1F64_RS05925 (WP_117414458.1, 453 aa), D1F64_RS18875 (WP_117413676.1, 435 aa)
- HemH, Protoheme ferro-lyase (ferrochelatase) (COG0276; EC 4.99.1.1): D1F64_RS20025 (WP_117413864.1, 342 aa)
- CysG2, Siroheme synthase (precorrin-2 oxidase/ferrochelatase domain) (COG1648; EC 1.3.1.76): D1F64_RS03580 (WP_117411302.1, 497 aa), D1F64_RS21790 (WP_117414136.1, 491 aa)
Not found in this genome: HemA (COG0373), HemL (COG0001), FldA (COG0716), HemY (COG1232), HemJ (COG1981)
